# Lipid metabolism > fatty acid biosynthesis > plastidial fatty acid synthase (ptFAS) system > enoyl-ACP reductase (ER)

Organism: Glycine max
Source: MapMan bin assignment (PLAZA 5.0)

Genes assigned to this bin (4):
- LOC100777266 (enoyl-[acyl-carrier-protein] reductase [NADH], chloroplastic-like)
- LOC100779679 (enoyl-[acyl-carrier-protein] reductase [NADH], chloroplastic)
- LOC100810475 (enoyl-[acyl-carrier-protein] reductase [NADH] 2, chloroplastic)
- LOC100785606 (enoyl-[acyl-carrier-protein] reductase [NADH], chloroplastic)

Identifier: 5.1.4.5
Parent bin: Lipid metabolism > fatty acid biosynthesis > plastidial fatty acid synthase (ptFAS) system
